L-methionine biosynthesis via salvage pathway in Bifidobacterium tissieri

Class: Amino-acid biosynthesis. Proteins placed by automatic annotation (unreviewed entries).

Other members. Genes: BTIS_0442 (A0A261FHT0)
